Protein modification > glycosylation > N-linked glycosylation > DPMS dolichol-phosphate-mannose synthase complex > membrane-anchor component DPMS2
Tarenaya hassleriana, MapMan bin assignment (PLAZA 5.0)

Identifier: 18.1.1.2.2
Parent bin: Protein modification > glycosylation > N-linked glycosylation > DPMS dolichol-phosphate-mannose synthase complex

Genes assigned to this bin (2):
- THA.LOC104804589
- THA.LOC104808763
